Clusters of the STRING functional association network
Organism: Coniella lustricola
Each line gives the genes, then the name.

A0A2T2ZRN2 (Uncharacterized protein); A0A2T2ZRT8 (Major facilitator superfamily domain-containing protein); A0A2T2ZXE5 (Bicyclomycin resistance protein); A0A2T2ZYH8 (Major facilitator superfamily transporter); A0A2T2ZYR7 (Choline transporter); A0A2T2ZZ59 (Putative caffeine resistance protein 5); A0A2T3A185 (Amino acid permease); A0A2T3A1N4 (Major facilitator superfamily domain-containing protein); A0A2T3A1N9 (Major facilitator superfamily domain-containing protein); A0A2T3A2N1 (Amino acid/polyamine transporter I); A0A2T3A3B0 (Amino acid permease-domain-containing protein); A0A2T3A4Q8 (Bicyclomycin resistance protein); A0A2T3A4R6 (Major facilitator superfamily domain-containing protein); A0A2T3A4W4 (Amino acid/polyamine transporter I); A0A2T3A6C4 (Major facilitator superfamily domain-containing protein); A0A2T3A706 (Amino acid/polyamine transporter I); A0A2T3A8S1 (Amino acid/polyamine transporter I); A0A2T3AA03 (Gaba permease); A0A2T3ADC2 (Gaba permease); A0A2T3ADH0 (Putative amino acid permease family protein); A0A2T3AFA7 (Major facilitator superfamily domain-containing protein) -> Amino acid/polyamine transporter I, and Glutathione conjugation
A0A2T2ZS25 (Uncharacterized protein); A0A2T2ZSR9 (Amidohydrolase); A0A2T2ZTJ5 (Uncharacterized protein); A0A2T2ZU08 (Uncharacterized protein); A0A2T2ZUC1 (Carbamoylphosphate synthase large subunit); A0A2T2ZVE5 (Uncharacterized protein); A0A2T2ZVW5 (Acetyltransferase); A0A2T2ZX68 (Uncharacterized protein); A0A2T2ZXN7 (Uncharacterized protein); A0A2T2ZYS4 (UV radiation resistance protein and autophagy-related subunit 14-domai); A0A2T2ZZR2 (Hemolysin-III family protein); A0A2T3A0F5 (Uncharacterized protein); A0A2T3A0G2 (Uncharacterized protein); A0A2T3A0S1 (Uncharacterized protein); A0A2T3A122 (Membrane protein); A0A2T3A194 (Uncharacterized protein); A0A2T3A1F4 (Major facilitator superfamily transporter); A0A2T3A1F9 (Uncharacterized protein); A0A2T3A1K4 (Galactose-binding domain-like protein); A0A2T3A1R7 (Uncharacterized protein); A0A2T3A2I1 (Uncharacterized protein); A0A2T3A2P4 (Bestrophin, RFP-TM, chloride channel-domain-containing protein); A0A2T3A2Y4 (Serine incorporator/TMS membrane protein); A0A2T3A3H8 (Uncharacterized protein); A0A2T3A4E6 (Uncharacterized protein); A0A2T3A6G9 (Uncharacterized protein); A0A2T3AAY5 (Afadin and alpha-actinin-binding-domain-containing protein); A0A2T3AB61 (Oxysterol-binding protein); A0A2T3AB65 (Oxysterol-binding protein); A0A2T3ABU8 (Uncharacterized protein); A0A2T3AC03 (Uncharacterized protein); A0A2T3ADI0 (C2 domain-containing protein); A0A2T3ADI4 (Pyridine nucleotide-disulfide oxidoreductase-domain-containing protein); A0A2T3ADI7 (Uncharacterized protein); A0A2T3AE68 (Uncharacterized protein); A0A2T3AEM8 (Fungal-specific transcription factor domain-domain-containing protein); A0A2T3AH35 (Uncharacterized protein); A0A2T3AHZ7 (PapD-like protein); A0A2T3AI65 (Uncharacterized protein); A0A2T3AK22 (Hemolysin-III channel protein-like protein Izh2); A0A2T3AKB6 (Calcium-activated chloride channel-domain-containing protein); A0A2T3AKH7 (Uncharacterized protein); A0A2T3AKT3 (Uncharacterized protein); A0A2T3ALA7 (Uncharacterized protein); A0A2T3AML4 (Adiponectin receptor protein); A0A2T3AMS4 (Uncharacterized protein); A0A2T3AN98 (Hemolysin-III related-domain-containing protein); A0A2T3ANS8 (Uncharacterized protein) -> Mostly uncharacterized, incl. Oxysterol-binding protein, and Haemolysin-III related
A0A2T2ZSR9 (Amidohydrolase); A0A2T2ZTJ5 (Uncharacterized protein); A0A2T2ZU08 (Uncharacterized protein); A0A2T2ZUC1 (Carbamoylphosphate synthase large subunit); A0A2T2ZVE5 (Uncharacterized protein); A0A2T2ZVW5 (Acetyltransferase); A0A2T2ZX68 (Uncharacterized protein); A0A2T2ZXN7 (Uncharacterized protein); A0A2T2ZZR2 (Hemolysin-III family protein); A0A2T3A0F5 (Uncharacterized protein); A0A2T3A0G2 (Uncharacterized protein); A0A2T3A0S1 (Uncharacterized protein); A0A2T3A122 (Membrane protein); A0A2T3A194 (Uncharacterized protein); A0A2T3A1F4 (Major facilitator superfamily transporter); A0A2T3A1F9 (Uncharacterized protein); A0A2T3A1K4 (Galactose-binding domain-like protein); A0A2T3A1R7 (Uncharacterized protein); A0A2T3A2I1 (Uncharacterized protein); A0A2T3A2Y4 (Serine incorporator/TMS membrane protein); A0A2T3A3H8 (Uncharacterized protein); A0A2T3A4E6 (Uncharacterized protein); A0A2T3A6G9 (Uncharacterized protein); A0A2T3AAY5 (Afadin and alpha-actinin-binding-domain-containing protein); A0A2T3AB61 (Oxysterol-binding protein); A0A2T3AB65 (Oxysterol-binding protein); A0A2T3ABU8 (Uncharacterized protein); A0A2T3ADI0 (C2 domain-containing protein); A0A2T3ADI4 (Pyridine nucleotide-disulfide oxidoreductase-domain-containing protein); A0A2T3ADI7 (Uncharacterized protein); A0A2T3AE68 (Uncharacterized protein); A0A2T3AEM8 (Fungal-specific transcription factor domain-domain-containing protein); A0A2T3AHZ7 (PapD-like protein); A0A2T3AI65 (Uncharacterized protein); A0A2T3AK22 (Hemolysin-III channel protein-like protein Izh2); A0A2T3AKB6 (Calcium-activated chloride channel-domain-containing protein); A0A2T3AKH7 (Uncharacterized protein); A0A2T3AKT3 (Uncharacterized protein); A0A2T3AML4 (Adiponectin receptor protein); A0A2T3AMS4 (Uncharacterized protein); A0A2T3AN98 (Hemolysin-III related-domain-containing protein); A0A2T3ANS8 (Uncharacterized protein) -> Mixed, incl. Oxysterol-binding protein, and Haemolysin-III related
A0A2T2ZSR9 (Amidohydrolase); A0A2T2ZU08 (Uncharacterized protein); A0A2T2ZUC1 (Carbamoylphosphate synthase large subunit); A0A2T2ZVE5 (Uncharacterized protein); A0A2T2ZVW5 (Acetyltransferase); A0A2T2ZX68 (Uncharacterized protein); A0A2T2ZXN7 (Uncharacterized protein); A0A2T2ZZR2 (Hemolysin-III family protein); A0A2T3A0F5 (Uncharacterized protein); A0A2T3A0G2 (Uncharacterized protein); A0A2T3A122 (Membrane protein); A0A2T3A1F9 (Uncharacterized protein); A0A2T3A1K4 (Galactose-binding domain-like protein); A0A2T3A2I1 (Uncharacterized protein); A0A2T3A2Y4 (Serine incorporator/TMS membrane protein); A0A2T3A4E6 (Uncharacterized protein); A0A2T3A6G9 (Uncharacterized protein); A0A2T3AAY5 (Afadin and alpha-actinin-binding-domain-containing protein); A0A2T3AB61 (Oxysterol-binding protein); A0A2T3AB65 (Oxysterol-binding protein); A0A2T3ABU8 (Uncharacterized protein); A0A2T3ADI0 (C2 domain-containing protein); A0A2T3ADI4 (Pyridine nucleotide-disulfide oxidoreductase-domain-containing protein); A0A2T3ADI7 (Uncharacterized protein); A0A2T3AE68 (Uncharacterized protein); A0A2T3AHZ7 (PapD-like protein); A0A2T3AI65 (Uncharacterized protein); A0A2T3AK22 (Hemolysin-III channel protein-like protein Izh2); A0A2T3AKB6 (Calcium-activated chloride channel-domain-containing protein); A0A2T3AKH7 (Uncharacterized protein); A0A2T3AKT3 (Uncharacterized protein); A0A2T3AML4 (Adiponectin receptor protein); A0A2T3AMS4 (Uncharacterized protein); A0A2T3AN98 (Hemolysin-III related-domain-containing protein); A0A2T3ANS8 (Uncharacterized protein) -> Mixed, incl. Oxysterol-binding protein, and Haemolysin-III related
A0A2T2ZU08 (Uncharacterized protein); A0A2T2ZUC1 (Carbamoylphosphate synthase large subunit); A0A2T2ZVE5 (Uncharacterized protein); A0A2T2ZX68 (Uncharacterized protein); A0A2T2ZXN7 (Uncharacterized protein); A0A2T2ZZR2 (Hemolysin-III family protein); A0A2T3A0F5 (Uncharacterized protein); A0A2T3A0G2 (Uncharacterized protein); A0A2T3A1F9 (Uncharacterized protein); A0A2T3A1K4 (Galactose-binding domain-like protein); A0A2T3A2I1 (Uncharacterized protein); A0A2T3A2Y4 (Serine incorporator/TMS membrane protein); A0A2T3A6G9 (Uncharacterized protein); A0A2T3AAY5 (Afadin and alpha-actinin-binding-domain-containing protein); A0A2T3AB61 (Oxysterol-binding protein); A0A2T3AB65 (Oxysterol-binding protein); A0A2T3ABU8 (Uncharacterized protein); A0A2T3ADI0 (C2 domain-containing protein); A0A2T3ADI4 (Pyridine nucleotide-disulfide oxidoreductase-domain-containing protein); A0A2T3ADI7 (Uncharacterized protein); A0A2T3AHZ7 (PapD-like protein); A0A2T3AI65 (Uncharacterized protein); A0A2T3AK22 (Hemolysin-III channel protein-like protein Izh2); A0A2T3AKB6 (Calcium-activated chloride channel-domain-containing protein); A0A2T3AKH7 (Uncharacterized protein); A0A2T3AML4 (Adiponectin receptor protein); A0A2T3AMS4 (Uncharacterized protein); A0A2T3AN98 (Hemolysin-III related-domain-containing protein); A0A2T3ANS8 (Uncharacterized protein) -> Mixed, incl. Oxysterol-binding protein, and Haemolysin-III related
A0A2T2ZU08 (Uncharacterized protein); A0A2T2ZXN7 (Uncharacterized protein); A0A2T2ZZR2 (Hemolysin-III family protein); A0A2T3A0F5 (Uncharacterized protein); A0A2T3A0G2 (Uncharacterized protein); A0A2T3A2I1 (Uncharacterized protein); A0A2T3A2Y4 (Serine incorporator/TMS membrane protein); A0A2T3A6G9 (Uncharacterized protein); A0A2T3AAY5 (Afadin and alpha-actinin-binding-domain-containing protein); A0A2T3AB61 (Oxysterol-binding protein); A0A2T3AB65 (Oxysterol-binding protein); A0A2T3ADI0 (C2 domain-containing protein); A0A2T3ADI4 (Pyridine nucleotide-disulfide oxidoreductase-domain-containing protein); A0A2T3ADI7 (Uncharacterized protein); A0A2T3AHZ7 (PapD-like protein); A0A2T3AK22 (Hemolysin-III channel protein-like protein Izh2); A0A2T3AKB6 (Calcium-activated chloride channel-domain-containing protein); A0A2T3AKH7 (Uncharacterized protein); A0A2T3AML4 (Adiponectin receptor protein); A0A2T3AMS4 (Uncharacterized protein); A0A2T3AN98 (Hemolysin-III related-domain-containing protein); A0A2T3ANS8 (Uncharacterized protein) -> Mixed, incl. Oxysterol-binding protein, and Haemolysin-III related
A0A2T2ZXN7 (Uncharacterized protein); A0A2T2ZZR2 (Hemolysin-III family protein); A0A2T3A0G2 (Uncharacterized protein); A0A2T3A2I1 (Uncharacterized protein); A0A2T3A6G9 (Uncharacterized protein); A0A2T3AB65 (Oxysterol-binding protein); A0A2T3ADI0 (C2 domain-containing protein); A0A2T3ADI7 (Uncharacterized protein); A0A2T3AHZ7 (PapD-like protein); A0A2T3AK22 (Hemolysin-III channel protein-like protein Izh2); A0A2T3AKB6 (Calcium-activated chloride channel-domain-containing protein); A0A2T3AML4 (Adiponectin receptor protein); A0A2T3AN98 (Hemolysin-III related-domain-containing protein); A0A2T3ANS8 (Uncharacterized protein) -> Mixed, incl. Haemolysin-III related, and Oxysterol-binding protein
A0A2T3AB65 (Oxysterol-binding protein); A0A2T3ADI0 (C2 domain-containing protein); A0A2T3ADI7 (Uncharacterized protein); A0A2T3AHZ7 (PapD-like protein); A0A2T3AKB6 (Calcium-activated chloride channel-domain-containing protein) -> Maintenance of cell polarity, and Endoplasmic reticulum-plasma membrane tethering
A0A2T2ZXN7 (Uncharacterized protein); A0A2T2ZZR2 (Hemolysin-III family protein); A0A2T3AML4 (Adiponectin receptor protein); A0A2T3AN98 (Hemolysin-III related-domain-containing protein); A0A2T3ANS8 (Uncharacterized protein) -> Haemolysin-III related, and Oxysterol binding
A0A2T2ZU08 (Uncharacterized protein); A0A2T3A0F5 (Uncharacterized protein); A0A2T3A2Y4 (Serine incorporator/TMS membrane protein); A0A2T3AB61 (Oxysterol-binding protein); A0A2T3ADI4 (Pyridine nucleotide-disulfide oxidoreductase-domain-containing protein); A0A2T3AKH7 (Uncharacterized protein) -> Mixed, incl. 5-formyltetrahydrofolate cyclo-ligase, and Oxysterol binding
A0A2T2ZVE5 (Uncharacterized protein); A0A2T2ZX68 (Uncharacterized protein); A0A2T3A1F9 (Uncharacterized protein); A0A2T3A1K4 (Galactose-binding domain-like protein); A0A2T3AI65 (Uncharacterized protein) -> Mixed, incl. Ascospore wall, and X-Pro dipeptidyl-peptidase (S15 family)
A0A2T2ZVW5 (Acetyltransferase); A0A2T3A122 (Membrane protein); A0A2T3A4E6 (Uncharacterized protein); A0A2T3AE68 (Uncharacterized protein); A0A2T3AKT3 (Uncharacterized protein) -> Mixed, incl. Bestrophin-like, and Acetyltransferase (GNAT) family
A0A2T3A0S1 (Uncharacterized protein); A0A2T3A1F4 (Major facilitator superfamily transporter); A0A2T3A1R7 (Uncharacterized protein); A0A2T3A3H8 (Uncharacterized protein); A0A2T3AEM8 (Fungal-specific transcription factor domain-domain-containing protein) -> Mixed, incl. Uncharacterized protein AN11006-like, and Fungal specific transcription factor domain
A0A2T2ZS25 (Uncharacterized protein); A0A2T2ZYS4 (UV radiation resistance protein and autophagy-related subunit 14-domai); A0A2T3A2P4 (Bestrophin, RFP-TM, chloride channel-domain-containing protein); A0A2T3AH35 (Uncharacterized protein); A0A2T3ALA7 (Uncharacterized protein) -> Mixed, incl. UV radiation resistance protein/autophagy-related protein 14, and Bestrophin-like
A0A2T2ZSN5 (Major facilitator superfamily domain-containing protein); A0A2T2ZTV8 (Major facilitator superfamily domain-containing protein); A0A2T2ZWQ7 (Major facilitator superfamily domain-containing protein); A0A2T2ZXG2 (Uncharacterized protein); A0A2T2ZYN1 (WD40-repeat-containing domain protein); A0A2T3A2H6 (Heme peroxidase); A0A2T3A488 (Major facilitator superfamily transporter); A0A2T3A6D6 (Heme peroxidase); A0A2T3A892 (Uncharacterized protein); A0A2T3AAC1 (Major facilitator superfamily domain-containing protein); A0A2T3AAL8 (Uncharacterized protein); A0A2T3ACL1 (AhpC/TSA antioxidant enzyme-domain-containing protein); A0A2T3AHD8 (Major facilitator superfamily domain-containing protein); A0A2T3AHN6 (Lipoxygenase); A0A2T3AIR5 (Major facilitator superfamily domain-containing protein); A0A2T3AK53 (Major facilitator superfamily domain-containing protein); A0A2T3AMM8 (Putative polyamine transporter) -> Arachidonic acid metabolism, and Endopeptidase inhibitor activity
A0A2T2ZTV8 (Major facilitator superfamily domain-containing protein); A0A2T2ZYN1 (WD40-repeat-containing domain protein); A0A2T3A2H6 (Heme peroxidase); A0A2T3A488 (Major facilitator superfamily transporter); A0A2T3A6D6 (Heme peroxidase); A0A2T3AAC1 (Major facilitator superfamily domain-containing protein); A0A2T3ACL1 (AhpC/TSA antioxidant enzyme-domain-containing protein); A0A2T3AHN6 (Lipoxygenase); A0A2T3AIR5 (Major facilitator superfamily domain-containing protein); A0A2T3AMM8 (Putative polyamine transporter) -> Mixed, incl. Animal haem peroxidase, and Peroxiredoxin-like 2A/B/C
A0A2T2ZYN1 (WD40-repeat-containing domain protein); A0A2T3A2H6 (Heme peroxidase); A0A2T3A6D6 (Heme peroxidase); A0A2T3ACL1 (AhpC/TSA antioxidant enzyme-domain-containing protein); A0A2T3AHN6 (Lipoxygenase) -> Animal haem peroxidase, and Peroxiredoxin-like 2A/B/C
A0A2T2ZWQ7 (Major facilitator superfamily domain-containing protein); A0A2T2ZXG2 (Uncharacterized protein); A0A2T3A892 (Uncharacterized protein); A0A2T3AAL8 (Uncharacterized protein); A0A2T3AK53 (Major facilitator superfamily domain-containing protein) -> Mixed, incl. Endopeptidase inhibitor activity, and RNA polymerase I transcription regulator complex
A0A2T2ZRU4 (Acetoacetate-CoA ligase); A0A2T2ZRY2 (Succinyl-CoA:3-ketoacid-coenzyme A transferase); A0A2T2ZTA3 (Peroxisomal membrane anchor protein conserved region-domain-containing); A0A2T2ZU94 (SCP2 sterol-binding domain-containing protein); A0A2T2ZUS3 (Acetyl-CoA C-acetyltransferase); A0A2T2ZUV8 (Acyl-CoA dehydrogenase); A0A2T2ZV26 (Short chain dehydrogenase); A0A2T2ZVG4 (ThiJ/PfpI family protein); A0A2T2ZVL0 (Pyruvate carboxyltransferase domain-containing protein); A0A2T2ZVW2 (ETF domain-containing protein); A0A2T2ZWD9 (ClpP/crotonase-like domain-containing protein); A0A2T2ZXA7 (TPR_REGION domain-containing protein); A0A2T2ZXD8 (3-hydroxyacyl-CoA dehydrogenase); A0A2T2ZXH7 (Electron transfer flavoprotein-ubiquinone oxidoreductase); A0A2T2ZXN6 (Acyl-CoA dehydrogenase/oxidase C-terminal); A0A2T2ZYG1 (CFEM domain-containing protein); A0A2T2ZZZ7 (Enoyl-CoA hydratase); A0A2T3A006 (Acyl-coenzyme A oxidase); A0A2T3A020 (Acetyl-CoA acetyltransferase); A0A2T3A0P4 (ETF domain-containing protein); A0A2T3A187 (Butyryl-CoA dehydrogenase); A0A2T3A1J4 (ClpP/crotonase-like domain-containing protein); A0A2T3A207 (TLP1_add_C domain-containing protein); A0A2T3A5U4 (Peroxin 13, N-terminal region-domain-containing protein); A0A2T3A721 (Putative arsenite transmembrane transporter protein); A0A2T3A841 (Nonspecific lipid-transfer protein, mitochondrial); A0A2T3A8B9 (ClpP/crotonase-like domain-containing protein); A0A2T3A9T8 (Enoyl CoA hydratase-like protein); A0A2T3AB16 (Uncharacterized protein); A0A2T3ABB5 (Uncharacterized protein); A0A2T3ABD0 (Acetoacetate-CoA ligase-like protein); A0A2T3ABL5 (Acyl CoA binding protein-domain-containing protein); A0A2T3AC91 (Acyl-CoA dehydrogenase/oxidase); A0A2T3ACA7 (Acyl-CoA dehydrogenase/oxidase); A0A2T3AE36 (Isovaleryl-CoA dehydrogenase); A0A2T3AE60 (Hydroxymethylglutaryl-CoA lyase); A0A2T3AF52 (Enoyl-CoA hydratase/isomerase); A0A2T3AF92 (Uncharacterized protein); A0A2T3AFA0 (Enoyl-CoA hydratase); A0A2T3AFK6 (ClpP/crotonase-like domain-containing protein); A0A2T3AGW2 (Thiolase, N-terminal domain-domain-containing protein); A0A2T3AHG5 (Hydroxyquinol 1,2-dioxygenase); A0A2T3AHI2 (Succinyl-CoA:3-ketoacid-coenzyme A transferase); A0A2T3AHS3 (Dioxygenase); A0A2T3AI25 (Acetyl-CoA acetyltransferase); A0A2T3AJL3 (3-hydroxybutyryl-CoA dehydrogenase); A0A2T3AKA4 (Pex12 amino terminal region-domain-containing protein); A0A2T3AMA5 (Pex12 amino terminal region-domain-containing protein); A0A2T3ANR0 (Acyl-CoA dehydrogenase/oxidase); A0A2T3ANS2 (Acyl-CoA dehydrogenase/oxidase) -> Mixed, incl. Fatty acid beta-oxidation, and Ketone body metabolism
A0A2T2ZTA3 (Peroxisomal membrane anchor protein conserved region-domain-containing); A0A2T2ZU94 (SCP2 sterol-binding domain-containing protein); A0A2T2ZUS3 (Acetyl-CoA C-acetyltransferase); A0A2T2ZUV8 (Acyl-CoA dehydrogenase); A0A2T2ZV26 (Short chain dehydrogenase); A0A2T2ZVG4 (ThiJ/PfpI family protein); A0A2T2ZVW2 (ETF domain-containing protein); A0A2T2ZWD9 (ClpP/crotonase-like domain-containing protein); A0A2T2ZXA7 (TPR_REGION domain-containing protein); A0A2T2ZXD8 (3-hydroxyacyl-CoA dehydrogenase); A0A2T2ZXH7 (Electron transfer flavoprotein-ubiquinone oxidoreductase); A0A2T2ZXN6 (Acyl-CoA dehydrogenase/oxidase C-terminal); A0A2T2ZYG1 (CFEM domain-containing protein); A0A2T2ZZZ7 (Enoyl-CoA hydratase); A0A2T3A006 (Acyl-coenzyme A oxidase); A0A2T3A020 (Acetyl-CoA acetyltransferase); A0A2T3A0P4 (ETF domain-containing protein); A0A2T3A187 (Butyryl-CoA dehydrogenase); A0A2T3A1J4 (ClpP/crotonase-like domain-containing protein); A0A2T3A207 (TLP1_add_C domain-containing protein); A0A2T3A5U4 (Peroxin 13, N-terminal region-domain-containing protein); A0A2T3A721 (Putative arsenite transmembrane transporter protein); A0A2T3A841 (Nonspecific lipid-transfer protein, mitochondrial); A0A2T3A8B9 (ClpP/crotonase-like domain-containing protein); A0A2T3A9T8 (Enoyl CoA hydratase-like protein); A0A2T3AB16 (Uncharacterized protein); A0A2T3ABB5 (Uncharacterized protein); A0A2T3ABL5 (Acyl CoA binding protein-domain-containing protein); A0A2T3AC91 (Acyl-CoA dehydrogenase/oxidase); A0A2T3ACA7 (Acyl-CoA dehydrogenase/oxidase); A0A2T3AE36 (Isovaleryl-CoA dehydrogenase); A0A2T3AF52 (Enoyl-CoA hydratase/isomerase); A0A2T3AF92 (Uncharacterized protein); A0A2T3AFA0 (Enoyl-CoA hydratase); A0A2T3AFK6 (ClpP/crotonase-like domain-containing protein); A0A2T3AGW2 (Thiolase, N-terminal domain-domain-containing protein); A0A2T3AHG5 (Hydroxyquinol 1,2-dioxygenase); A0A2T3AHS3 (Dioxygenase); A0A2T3AI25 (Acetyl-CoA acetyltransferase); A0A2T3AJL3 (3-hydroxybutyryl-CoA dehydrogenase); A0A2T3AKA4 (Pex12 amino terminal region-domain-containing protein); A0A2T3AMA5 (Pex12 amino terminal region-domain-containing protein); A0A2T3ANR0 (Acyl-CoA dehydrogenase/oxidase); A0A2T3ANS2 (Acyl-CoA dehydrogenase/oxidase) -> Mixed, incl. Fatty acid beta-oxidation, and Oxidoreductase activity, acting on the CH-CH group of donors, with a flavin as acceptor
A0A2T2ZTA3 (Peroxisomal membrane anchor protein conserved region-domain-containing); A0A2T2ZU94 (SCP2 sterol-binding domain-containing protein); A0A2T2ZUS3 (Acetyl-CoA C-acetyltransferase); A0A2T2ZUV8 (Acyl-CoA dehydrogenase); A0A2T2ZVW2 (ETF domain-containing protein); A0A2T2ZXA7 (TPR_REGION domain-containing protein); A0A2T2ZXD8 (3-hydroxyacyl-CoA dehydrogenase); A0A2T2ZXH7 (Electron transfer flavoprotein-ubiquinone oxidoreductase); A0A2T2ZXN6 (Acyl-CoA dehydrogenase/oxidase C-terminal); A0A2T2ZYG1 (CFEM domain-containing protein); A0A2T2ZZZ7 (Enoyl-CoA hydratase); A0A2T3A006 (Acyl-coenzyme A oxidase); A0A2T3A020 (Acetyl-CoA acetyltransferase); A0A2T3A0P4 (ETF domain-containing protein); A0A2T3A1J4 (ClpP/crotonase-like domain-containing protein); A0A2T3A5U4 (Peroxin 13, N-terminal region-domain-containing protein); A0A2T3A721 (Putative arsenite transmembrane transporter protein); A0A2T3A841 (Nonspecific lipid-transfer protein, mitochondrial); A0A2T3A8B9 (ClpP/crotonase-like domain-containing protein); A0A2T3A9T8 (Enoyl CoA hydratase-like protein); A0A2T3AB16 (Uncharacterized protein); A0A2T3ABB5 (Uncharacterized protein); A0A2T3ABL5 (Acyl CoA binding protein-domain-containing protein); A0A2T3ACA7 (Acyl-CoA dehydrogenase/oxidase); A0A2T3AE36 (Isovaleryl-CoA dehydrogenase); A0A2T3AF52 (Enoyl-CoA hydratase/isomerase); A0A2T3AF92 (Uncharacterized protein); A0A2T3AFA0 (Enoyl-CoA hydratase); A0A2T3AFK6 (ClpP/crotonase-like domain-containing protein); A0A2T3AGW2 (Thiolase, N-terminal domain-domain-containing protein); A0A2T3AHG5 (Hydroxyquinol 1,2-dioxygenase); A0A2T3AHS3 (Dioxygenase); A0A2T3AI25 (Acetyl-CoA acetyltransferase); A0A2T3AJL3 (3-hydroxybutyryl-CoA dehydrogenase); A0A2T3AKA4 (Pex12 amino terminal region-domain-containing protein); A0A2T3AMA5 (Pex12 amino terminal region-domain-containing protein); A0A2T3ANR0 (Acyl-CoA dehydrogenase/oxidase); A0A2T3ANS2 (Acyl-CoA dehydrogenase/oxidase) -> Fatty acid beta-oxidation, and Protein import into peroxisome matrix
A0A2T2ZUS3 (Acetyl-CoA C-acetyltransferase); A0A2T2ZUV8 (Acyl-CoA dehydrogenase); A0A2T2ZVW2 (ETF domain-containing protein); A0A2T2ZXD8 (3-hydroxyacyl-CoA dehydrogenase); A0A2T2ZXH7 (Electron transfer flavoprotein-ubiquinone oxidoreductase); A0A2T2ZXN6 (Acyl-CoA dehydrogenase/oxidase C-terminal); A0A2T2ZYG1 (CFEM domain-containing protein); A0A2T3A006 (Acyl-coenzyme A oxidase); A0A2T3A020 (Acetyl-CoA acetyltransferase); A0A2T3A0P4 (ETF domain-containing protein); A0A2T3A1J4 (ClpP/crotonase-like domain-containing protein); A0A2T3A8B9 (ClpP/crotonase-like domain-containing protein); A0A2T3AB16 (Uncharacterized protein); A0A2T3ACA7 (Acyl-CoA dehydrogenase/oxidase); A0A2T3AE36 (Isovaleryl-CoA dehydrogenase); A0A2T3AFA0 (Enoyl-CoA hydratase); A0A2T3AGW2 (Thiolase, N-terminal domain-domain-containing protein); A0A2T3AHG5 (Hydroxyquinol 1,2-dioxygenase); A0A2T3AHS3 (Dioxygenase); A0A2T3AI25 (Acetyl-CoA acetyltransferase); A0A2T3AJL3 (3-hydroxybutyryl-CoA dehydrogenase); A0A2T3ANS2 (Acyl-CoA dehydrogenase/oxidase) -> Fatty acid beta-oxidation, and Oxidoreductase activity, acting on the CH-CH group of donors, with a flavin as acceptor
A0A2T2ZUS3 (Acetyl-CoA C-acetyltransferase); A0A2T2ZXD8 (3-hydroxyacyl-CoA dehydrogenase); A0A2T2ZXN6 (Acyl-CoA dehydrogenase/oxidase C-terminal); A0A2T3A006 (Acyl-coenzyme A oxidase); A0A2T3A020 (Acetyl-CoA acetyltransferase); A0A2T3A1J4 (ClpP/crotonase-like domain-containing protein); A0A2T3A8B9 (ClpP/crotonase-like domain-containing protein); A0A2T3AB16 (Uncharacterized protein); A0A2T3ACA7 (Acyl-CoA dehydrogenase/oxidase); A0A2T3AE36 (Isovaleryl-CoA dehydrogenase); A0A2T3AFA0 (Enoyl-CoA hydratase); A0A2T3AGW2 (Thiolase, N-terminal domain-domain-containing protein); A0A2T3AHG5 (Hydroxyquinol 1,2-dioxygenase); A0A2T3AHS3 (Dioxygenase); A0A2T3AI25 (Acetyl-CoA acetyltransferase); A0A2T3AJL3 (3-hydroxybutyryl-CoA dehydrogenase); A0A2T3ANS2 (Acyl-CoA dehydrogenase/oxidase) -> Fatty acid beta-oxidation, and Oxidoreductase activity, acting on the CH-CH group of donors, with a flavin as acceptor
A0A2T2ZUS3 (Acetyl-CoA C-acetyltransferase); A0A2T2ZXD8 (3-hydroxyacyl-CoA dehydrogenase); A0A2T2ZXN6 (Acyl-CoA dehydrogenase/oxidase C-terminal); A0A2T3A006 (Acyl-coenzyme A oxidase); A0A2T3A020 (Acetyl-CoA acetyltransferase); A0A2T3ACA7 (Acyl-CoA dehydrogenase/oxidase); A0A2T3AE36 (Isovaleryl-CoA dehydrogenase); A0A2T3AFA0 (Enoyl-CoA hydratase); A0A2T3AI25 (Acetyl-CoA acetyltransferase); A0A2T3AJL3 (3-hydroxybutyryl-CoA dehydrogenase); A0A2T3ANS2 (Acyl-CoA dehydrogenase/oxidase) -> Acyl-CoA dehydrogenase, middle domain, and Thiolase, acyl-enzyme intermediate active site
